ternatin C3 biosynthesis

Organism: Oryza rufipogon
Source: OrufipogonCyc enzyme list, placed on PMN pathways by enzyme name (computationally predicted pathway/genome database)

Identifier: PWY-7280
Pathway class: Anthocyanin Biosynthesis
Linked pathways: ternatin C5 -> ternatin C5 biosynthesis
Expected taxonomic range: Magnoliopsida
Expected taxonomic range: Magnoliopsida
References: PMID 12482461, 14568080, 8991946, 9834153, 20054474

Summary (from the reference record of this pathway):
Ternatins are a group of 15 polyacetylated delphinidin glucosides that confer blue color to the petals of butterfly pea (Clitoria ternatea). The general structure of ternatins consists of malonylated delphinidin 3,3',5'-triglucosides having 3',5'-side chains with alternating D-glucose and p-coumaric acid units of varying lengths [PMID 8991946] [PMID 12482461]. Ternatins are categorized into three major groups, the A, B and D series that are characterized by either two D-glucose attached to the 3' and 5' position of the B-ring (A-series), a D-glucose and an acylated (p-coumaric acid) glucose chain (B-series) or two acylated glucose units (D-series) affixed to this position [PMID 9834153]. The variation of flower color depends on the chemical composition of the involved anthocyanins [PMID 20054474]. The blue flower color of butterfly-pea changes to other hues, such as mauve and white because of the lack of ternatins that contain acylated glucose units and an overall decreased content of anthocyanins [PMID 14568080]. The simplest ternatin is ternatin C5 (see ternatin C5 biosynthesis), which is the starting point for the formation of more complex ternatins, such as ternatin C3 (this pathway) and the most complex ternatin A1 and its intermediates. Ternatin C3 is an intermediate towards the formation of ternatin A1 which is formed through a series of acylation and glucosylation steps, however, the actual sequence and corresponding enzymes of this pathway remain to be characterized. The enzyme catalyzing the acylation of ternatin C5 to form ternatin C3 has been purified and cloned from petals of Clitoria ternatea and shown to belong to the class of serine carboxypeptide like acyltransferases utilizing 1-O-(4-coumaroyl)-β-D-glucose as acyl donor.

Reaction steps:
1. ternatin C5 + 1-O-coumaroyl-β-D-glucose => ternatin C3 + D-glucopyranose (EC 2.3.1.-; RXN-14496)
   enzyme: delphinidin 3-(6\"-malonyl)glucoside-3',5'-diglucoside 6\"'-p-coumaroyltransferase, encoded by ORUFI10G00060, ORUFI11G12130, ORUFI11G13580, ORUFI12G18850

Genes (4): ORUFI10G00060, ORUFI11G12130, ORUFI11G13580, ORUFI12G18850
